A KEGG organism pathway
Organism: Paralichthys olivaceus (Japanese flounder) (Eukaryotes > Animals > Fishes > other Teleostei)
The steps and any description are KEGG's general ones. This genome's genes are matched to them by orthology.

Interactions and regulation (reference wiring, genes placed by orthology):
- Key: -> activation, -| inhibition, => induced expression, =| repressed expression, --- binding, -+- dissociation, ..> indirect effect, -/- lost interaction, ... state change.
- csnk1e phosphorylates per2/109634507 [PER2]
- per2/109634507 [PER2] -> the complex of csnk1e + per2/109634507 [PER2]
- the complex of csnk1e + per2/109634507 [PER2] ... the complex of csnk1e + per2/109634507 [PER2]
- the complex of csnk1e + per2/109634507 [PER2] ... the complex of csnk1e + per2/109634507 [PER2]
- the complex of csnk1e + per2/109634507 [PER2] -| the complex of bmal1a/109637447 [ARNTL] + clocka/clockb
- the complex of bmal1a/109637447 [ARNTL] + clocka/clockb => per2/109634507 [PER2]; dbpb group (dbpb, hlfa, hlfb, 109646311 [HLF])
- dbpb group => clocka/clockb; bmal1a/109637447 [ARNTL]
- the complex of lsm12b + atxn2/109641263 [ATXN2] -> per2/109634507 [PER2] (indirect effect)

Genes:
- clocka (109625881): circadian locomoter output cycles protein kaput isoform X1 [K02223; EC 2.3.1.48]
- clockb (109637843): circadian locomoter output cycles protein kaput-like isoform X1 [K02223; EC 2.3.1.48]
- 109637447: aryl hydrocarbon receptor nuclear translocator-like protein 2 isoform X1 [K02296]
- bmal1a (109640265): aryl hydrocarbon receptor nuclear translocator-like protein 1 [K02296]
- 109634507: period circadian protein homolog 2-like isoform X1 [K02633]
- per2 (109639905): period circadian protein homolog 2-like isoform X1 [K02633]
- gsk3ba (109631323): glycogen synthase kinase-3 beta isoform X1 [K03083; EC 2.7.11.26]
- csnk1e (109641075): casein kinase I [K08960; EC 2.7.11.1]
- csnk1e (109647386): casein kinase I-like isoform X1 [K08960; EC 2.7.11.1]
- dbpb (109633302): hepatic leukemia factor-like [K09057]
- hlfa (109634279): hepatic leukemia factor isoform X1 [K09057]
- hlfb (109640584): hepatic leukemia factor-like [K09057]
- 109646311: hepatic leukemia factor-like [K09057]
- atxn2 (109636970): ataxin-2-like [K23625]
- 109641263: ataxin-2-like protein [K23625]
- lsm12b (109640647): protein LSM12 [K23643]

This pathway is Circadian rhythm - fly - Paralichthys olivaceus (Japanese flounder).
KEGG pathway pov04711
Class: Organismal Systems > Environmental adaptation
